TRNA-queuosine biosynthesis in Schleiferia thermophila

Class: tRNA modification. Proteins placed by automatic annotation (unreviewed entries).

Member: tRNA-guanosine(34) preQ1 transglycosylase (EC 2.4.2.29). Genes: tgt (DES35_10717, A0A369A158)
  7-aminomethyl-7-carbaguanine + guanosine(34) in tRNA = 7-aminomethyl-7-carbaguanosine(34) in tRNA + guanine [RHEA:24104]
Member: S-adenosylmethionine:tRNA ribosyltransferase-isomerase (EC 2.4.99.17). Genes: queA (DES35_101711, A0A369AAU7)
  7-aminomethyl-7-carbaguanosine(34) in tRNA + S-adenosyl-L-methionine = epoxyqueuosine(34) in tRNA + adenine + L-methionine + 2 H(+) [RHEA:32155]
Member: epoxyqueuosine reductase (EC 1.17.99.6). Genes: queG (DES35_10224, A0A369A2Z5)
  epoxyqueuosine(34) in tRNA + AH2 = queuosine(34) in tRNA + A + H2O [RHEA:32159]
